3-methylbutanol biosynthesis (engineered) in Chlorella ohadii
Subsystem of Chlorella Ohadii GEM (fayazsoleymani/c_ohadii_GEM), a genome-scale metabolic model of Chlorella ohadii. It holds 4 reactions and 7 genes.

1. 2-isopropylmalate synthase, EC 2.3.3.13
   3-methyl-2-oxobutanoate + acetyl-CoA + H2O -> (2S)-2-isopropylmalate + CoA + H+  (cytoplasm)
   Genes: KAI7837048.1 or KAI7837050.1 or KAI7837049.1 or KAI7845120.1
   KEGG R01213

2. 3-Isopropylmalate:NAD+ oxidoreductase
   NAD+ + (2R,3S)-3-isopropylmalate -> (2S)-2-isopropyl-3-oxosuccinate + H+ + NADH  (mitochondrion)
   Genes: KAI7839151.1
   KEGG R04426

3. 2-Oxo-4-methyl-3-carboxypentanoate decarboxylation
   H+ + (2S)-2-isopropyl-3-oxosuccinate -> 4-methyl-2-oxopentanoate + CO2  (cytoplasm)
   KEGG R01652

4. (2S)-2-isopropylmalate hydro-lyase (2-isopropylmaleate-forming);3-isopropylmalate dehydratase
   H2O + 2-Isopropylmaleate -> (2S)-2-isopropylmalate  (cytoplasm)
   Genes: KAI7836944.1 and KAI7845517.1
   KEGG R03968 Closed in the default model.

Genes: KAI7837048.1, KAI7837050.1, KAI7837049.1, KAI7845120.1, KAI7839151.1, KAI7836944.1, KAI7845517.1